Organism: Actinidia chinensis
Source: MapMan bin assignment (PLAZA 5.0)

Scaffolding component Sec13 (3):
Actinidia21701, Actinidia32704, Actinidia33979

Scaffolding component Sec31 (3):
Actinidia06286, Actinidia19428, Actinidia21535

Sec23/24 cargo adaptor subcomplex (13):
Actinidia35824, Actinidia05813, Actinidia31752, Actinidia04488, Actinidia26567, Actinidia37375, Actinidia35135, Actinidia29189, Actinidia13836, Actinidia31753, Actinidia20853, Actinidia18893, Actinidia24925

MapMan bin: Vesicle trafficking > ER export trafficking > Coat protein II (COPII) coatomer machinery > coat protein complex
Identifier: 22.1.1.1
Parent bin: Vesicle trafficking > ER export trafficking > Coat protein II (COPII) coatomer machinery
Child terms with annotated genes: Vesicle trafficking > ER export trafficking > Coat protein II (COPII) coatomer machinery > coat protein complex > scaffolding component Sec13 (3); Vesicle trafficking > ER export trafficking > Coat protein II (COPII) coatomer machinery > coat protein complex > scaffolding component Sec31 (3); Vesicle trafficking > ER export trafficking > Coat protein II (COPII) coatomer machinery > coat protein complex > Sec23/24 cargo adaptor subcomplex (13)
